ammonia assimilation cycle II

Organism: Cajanus Cajan
Source: PigeonpeaCyc enzyme list, placed on PMN pathways by enzyme name (computationally predicted pathway/genome database)

Steps:
1. ammonium + L-glutamate + ATP => H+ + L-glutamine + ADP + phosphate (EC 6.3.1.2; GLUTAMINESYN-RXN)
   enzyme: glutamine synthetase, encoded by CAJAN_19601.1, CAJAN_38476.1, CAJAN_05277.1, CAJAN_06224.1, CAJAN_06232.1, CAJAN_06237.1, CAJAN_38610.1
2. 2-oxoglutarate + L-glutamine + 2 reduced ferredoxin [iron-sulfur] cluster + 2 H+ => 2 L-glutamate + 2 oxidized ferredoxin [iron-sulfur] cluster (EC 1.4.7.1; GLUTAMATE-SYNTHASE-FERREDOXIN-RXN)
   enzyme: glutamate dehydrogenase (ferredoxin), encoded by CAJAN_30166.1

Genes (8): CAJAN_19601.1, CAJAN_38476.1, CAJAN_05277.1, CAJAN_06224.1, CAJAN_06232.1, CAJAN_06237.1, CAJAN_38610.1, CAJAN_30166.1

Identifier: PWY-6964
Synonyms: GS/GOGAT pathway
Pathway class: Ammonia Assimilation
Part of: superpathway of ammonia assimilation (plants)
Evidence in the reference record: computational

Summary (from the reference record of this pathway):
The primary nitrogen assimilation routes in photosynthetic eukaryotes and prokaryotes are nitrogen fixation, nitrate assimilation, and ammonia assimilation. Ammonia is liberated by photorespiration, protein and amino acid metabolism, and the breakdown of nitrogen transport compounds. The rate of ammonia generation during photorespiration is about 10 times the rate of nitrate assimilation. The ammonia released from photorespiration is immediately re-assimilated via the ammonia assimilation cycle. The net result of this cycle is the conversion of one molecule of ammonia to one molecule of glutamate at the expense of one ATP molecule. The pathway includes two steps catalyzed by glutamine synthetase (GS) and glutamate synthase (also known as glutamine oxoglutarate aminotansferase or GOGAT), and thus is often referred to as the GS/GOGAT pathway. Two types of GOGAT are known in photosynthetic organisms - NADH-dependent, and ferredoxin-dependent. NADH-GOGAT is found in the nucleus of vascular plants, fungi, and diatoms (see ammonia assimilation cycle I). The ferredoxin-dependent enzyme is only found in Cyanobacteria and photosynthetic eukaryotes (this pathway). An NADPH-dependent version of GOGAT is found in non-photosynthetic bacteria and archaea (see ammonia assimilation cycle III).
